Selenocompound metabolism in unclassified Oscillospiraceae (metagenomic species pangenome msp_1105)
Subsystem of Gut microbiome atlas model msp_1105, a genome-scale metabolic model of unclassified Oscillospiraceae (metagenomic species pangenome msp_1105). It holds 3 reactions.
The model file names no subsystems; reactions are grouped by the subsystem or pathway that their identifiers have in BiGG, VMH, KEGG or MetaCyc, so a group may be only a fragment of its pathway.

1. ATP:selenide, water phosphotransferase (rxn02569), EC 2.7.9.3
   H2O + ATP + Selenide <=> Phosphate + AMP + 2 H+ + Selenophosphate  (cytosol)

2. selenocysteine synthase (rxn09244), EC 2.9.1.1
   2 H+ + Selenophosphate + L-Seryl-tRNA(Sec) <=> Phosphate + L-Selenocysteinyl-tRNA(Sec)  (cytosol)

3. Selenomethionine methanethiol-lyase (deaminating) (rxn03263), EC 4.4.1.11
   H2O + Selenomethionine <=> NH3 + 2-Oxobutyrate + Methaneselenol  (cytosol)